Pathway: Butanoate metabolism - Sphingomonas sinipercae
KEGG pathway ssin00650
Organism: Sphingomonas sinipercae (Prokaryotes > Bacteria > Alphaproteobacteria > Sphingomonas)
Derived from the reference map by orthology, which does not show that the pathway is active here.
Class: Metabolism > Carbohydrate metabolism

## Reactions
  Acetyl-CoA <=> Acetoacetyl-CoA. 2 Acetyl-CoA <=> CoA + Acetoacetyl-CoA (R00238, EC 2.3.1.9). Catalysed by acetyl-CoA C-acetyltransferase: G7078_04660.
  Acetoacetate <=> (R)-3-Hydroxybutanoate. (R)-3-Hydroxybutanoate + NAD+ <=> Acetoacetate + NADH + H+ (R01361, EC 1.1.1.30). Catalysed by 3-hydroxybutyrate dehydrogenase: G7078_03785.
  Succinate semialdehyde => Succinate. Succinate semialdehyde + NAD+ + H2O <=> Succinate + NADH + H+ (R00713, EC 1.2.1.16). Catalysed by succinate-semialdehyde dehydrogenase / glutarate-semialdehyde dehydrogenase: G7078_05320.
  Succinate semialdehyde => Succinate. Succinate semialdehyde + NADP+ + H2O <=> Succinate + NADPH + H+ (R00714, EC 1.2.1.16, 1.2.1.79). Catalysed by succinate-semialdehyde dehydrogenase / glutarate-semialdehyde dehydrogenase: G7078_05320.
  Acetoacetate <=> Acetoacetyl-CoA. Succinyl-CoA + Acetoacetate <=> Succinate + Acetoacetyl-CoA (R00410, EC 2.8.3.5). Catalysed by 3-oxoacid CoA-transferase subunit A: G7078_05330; 3-oxoacid CoA-transferase subunit B: G7078_05340.
  Succinate <=> Fumarate. Quinone + Succinate <=> Hydroquinone + Fumarate (R02164, EC 1.3.5.1). Catalysed by succinate dehydrogenase flavoprotein subunit: G7078_02670; succinate dehydrogenase iron-sulfur subunit: G7078_09855; succinate dehydrogenase cytochrome b subunit: sdhC (G7078_02680); succinate dehydrogenase membrane anchor subunit: sdhD (G7078_02675).
  Pyruvate => (S)-2-Acetolactate. (S)-2-Acetolactate + CO2 <=> 2 Pyruvate (R00226, EC 2.2.1.6). Catalysed by acetolactate synthase I/II/III large subunit: G7078_09330.
  Pyruvate => Acetyl-CoA. 2 Reduced ferredoxin + Acetyl-CoA + CO2 + 2 H+ <=> 2 Oxidized ferredoxin + Pyruvate + CoA (R01196, EC 1.2.7.11). Catalysed by 2-oxoglutarate/2-oxoacid ferredoxin oxidoreductase subunit alpha: G7078_08215; 2-oxoglutarate/2-oxoacid ferredoxin oxidoreductase subunit beta: G7078_08210.
  Crotonoyl-CoA <=> (S)-3-Hydroxybutanoyl-CoA. (S)-3-Hydroxybutanoyl-CoA <=> Crotonoyl-CoA + H2O (R03026, EC 4.2.1.17). Catalysed by enoyl-CoA hydratase: G7078_03990.
  (S)-3-Hydroxybutanoyl-CoA <=> Acetoacetyl-CoA. (S)-3-Hydroxybutanoyl-CoA + NAD+ <=> Acetoacetyl-CoA + NADH + H+ (R01975, EC 1.1.1.35). Catalysed by 3-hydroxyacyl-CoA dehydrogenase: G7078_09705.
  (R)-3-Hydroxybutanoyl-CoA <=> Acetoacetyl-CoA. (R)-3-Hydroxybutanoyl-CoA + NADP+ <=> Acetoacetyl-CoA + NADPH + H+ (R01977, EC 1.1.1.36). Catalysed by acetoacetyl-CoA reductase: phbB (G7078_02525).
  (R)-3-Hydroxybutanoyl-CoA <=> Poly-beta-hydroxybutyrate. n (R)-3-Hydroxybutanoyl-CoA <=> Poly-beta-hydroxybutyrate + n CoA (R04254, EC 2.3.1.304). Catalysed by poly[(R)-3-hydroxyalkanoate] polymerase subunit PhaC: phaC (G7078_03420), G7078_08055.
  Poly-beta-hydroxybutyrate <=> (R)-3-((R)-3-Hydroxybutanoyloxy)butanoate. Poly-beta-hydroxybutyrate + H2O <=> Poly[(R)-3-hydroxybutanoate]x + (R)-3-((R)-3-Hydroxybutanoyloxy)butanoate (R05118, EC 3.1.1.75). Catalysed by poly(3-hydroxybutyrate) depolymerase: G7078_08030.
